Organism: Microstroma glucosiphilum. Proteins placed by automatic annotation (unreviewed entries).

Sub-pathway: N-acetyl-alpha-D-glucosamine 1-phosphate from alpha-D-glucosamine 6-phosphate (route I)
Step 1 of 2: glucosamine-phosphate N-acetyltransferase (EC 2.3.1.4). Genes: BCV69DRAFT_309707 (A0A316UG09)
  D-glucosamine 6-phosphate + acetyl-CoA = N-acetyl-D-glucosamine 6-phosphate + CoA + H(+) [RHEA:10292]
Step 2 of 2: phosphoacetylglucosamine mutase (EC 5.4.2.3). Genes: BCV69DRAFT_255570 (A0A316UCZ7)
  N-acetyl-alpha-D-glucosamine 1-phosphate = N-acetyl-D-glucosamine 6-phosphate [RHEA:23804]

Sub-pathway: alpha-D-glucosamine 6-phosphate from D-fructose 6-phosphate
Step 1 of 1: glutamine--fructose-6-phosphate transaminase (isomerizing) (EC 2.6.1.16). Genes: BCV69DRAFT_280959 (A0A316UG56)
  D-fructose 6-phosphate + L-glutamine = D-glucosamine 6-phosphate + L-glutamate [RHEA:13237]

Not placed at a step:
Other members. Genes: BCV69DRAFT_236663 (A0A316U9A3)

Pathway: UDP-N-acetyl-alpha-D-glucosamine biosynthesis (nucleotide-sugar biosynthesis) in Microstroma glucosiphilum.
